Ciliary landscape
Rattus norvegicus pathway, WikiPathways WP4352
This pathway was inferred from Homo sapiens pathway WP4352.gpml (WP4352_r141104) with a 97.0% conversion rate.
Classified as: Meckel syndrome; polycystic kidney disease; ciliopathy; transport pathway; Usher syndrome; Bardet-Biedl syndrome

Ciliary landscape pathway - according to Boldt et al. 2016 - was constructed using the results of affinity proteomics for 217 proteins with known or suspected involvement in ciliary function, resulting in a landscape of 1319 proteins and 4905 interactions of which the most important are shown here (derived from Figure 1). Ciliary function is impaired in a wide spectrum of diseases (ciliopathies) including polycystic kidney disease, Usher syndrome, Bardet-Biedl syndrome, Meckel-Gruber syndrome, and Jeune syndrome.

Interactions (the order is not curated; it follows the arrows of the diagram):
1. IFT-B1 (Ift52:Ift27:Ift46:Ift74:Ift81:Ift22:2xTtc30b (Ift70b):Ttc26 (Ift56):Hspb11 (Ift25) complex) -- IFT-B1
2. IFT-B1 -- IFT-B2
3. IFT-B2 -- IFT-B2 (Ift57:Ift20:Ift88:Ift80:AABR07063281.1 (Ift172):Cluap1 (Ift38):Traf3ip1 (Ift54) complex)
4. IFT-B2 -- Nudc
5. IFT-B2 -- BBSome
6. Nudc -- IFT-B1
7. BBSome -- BBSome (Bbip1:Lztfl1:Bbs9:Cluap1 (Ift38):Ttc8:Bbs1:Bbs2:Bbs5:Bbs4:Bbs7 complex)
8. BBSome -- IFT-B1
9. BBSome -- Proteasome (Vps4a:Cops4:Psmd13:Ehd3:Aar2:Dock5:Fuz:PSMD8:Apmap:Smc4:Agpat2:Psmd7:Afg3l2:Rngtt:Psmc6:Psmd12:Vapb:NEWGENE_1309446 (Intu):Psmc4 complex)
10. Proteasome (Vps4a:Cops4:Psmd13:Ehd3:Aar2:Dock5:Fuz:PSMD8:Apmap:Smc4:Agpat2:Psmd7:Afg3l2:Rngtt:Psmc6:Psmd12:Vapb:NEWGENE_1309446 (Intu):Psmc4 complex) -- Ccdc40
11. Proteasome (Vps4a:Cops4:Psmd13:Ehd3:Aar2:Dock5:Fuz:PSMD8:Apmap:Smc4:Agpat2:Psmd7:Afg3l2:Rngtt:Psmc6:Psmd12:Vapb:NEWGENE_1309446 (Intu):Psmc4 complex) -- complex 3
12. Proteasome (Vps4a:Cops4:Psmd13:Ehd3:Aar2:Dock5:Fuz:PSMD8:Apmap:Smc4:Agpat2:Psmd7:Afg3l2:Rngtt:Psmc6:Psmd12:Vapb:NEWGENE_1309446 (Intu):Psmc4 complex) -- complex 28
13. complex 3 -- CTNNB1
14. complex 3 -- complex 15
15. complex 3 -- Dnpep
16. CTNNB1 -- complex 15
17. CTNNB1 -- Yap1
18. complex 15 -- complex 7
19. complex 28 -- complex 3
20. complex 28 -- Dnpep
21. complex 28 -- Cdh23
22. Nme8 -- IFT-B2
23. Nme8 -- IFT-B1
24. Dgke -- IFT-B2
25. Dgke -- IFT-B1
26. Rhbdd2 -- IFT-B2
27. Rhbdd2 -- IFT-B1
28. complex 12 -- IFT-B2
29. complex 12 -- IFT-B1
30. Ssna1 -- Lca5
31. Ssna1 -- IFT-B1
32. Lca5 -- IFT-B2
33. Lca5 -- IFT-B1
34. DYNLL2 -- Dynein-1
35. DYNLL2 -- Dynll1
36. DYNLL2 -- Dynein-2
37. Dynein-1 -- Dynein-1 (AABR07044783.1 (Dynlt2b-ps1):Pafah1b1:DYNLRB2:Dynlrb1:AABR07031491.2 (Mapre2):Dync2i1:Dynlt1:Dync2i2:Dynlt3:Tiprl complex)
38. Dynein-1 -- Dynein-2
39. Dynein-1 -- Ush1c
40. Dynein-2 -- Dynein-2 (AABR07044783.1 (Dynlt2b-ps1):Dynlt3:Dync1h1:Dynlt1:Pafah1b1:Dync1i2:Dync1li1 complex)
41. Ush1c -- Dcaf7
42. Dynll1 -- Dynein-1
43. Dynll1 -- Dynein-2
44. Dynll1 -- complex 19
45. complex 19 -- NEF (Whrn:Vim:Zyg11b:Glb1:Nefl:Nefm:Xpnpep3 complex)
46. complex 19 -- complex 53
47. NEF (Whrn:Vim:Zyg11b:Glb1:Nefl:Nefm:Xpnpep3 complex) -- Ctsa
48. complex 53 -- IQ/CALM1 (Myl6:Tbc1d4:Cep290:Iqgap2:Calm1:Lrpprc:Iqcb1:Iqgap3:Iqgap1:COX6C:Stom:AC128207.1 (Myl6bl1):Rac1:Eif5b complex)
49. IQ/CALM1 (Myl6:Tbc1d4:Cep290:Iqgap2:Calm1:Lrpprc:Iqcb1:Iqgap3:Iqgap1:COX6C:Stom:AC128207.1 (Myl6bl1):Rac1:Eif5b complex) -- exocyst-1 (Exoc2:Exoc3:Exoc1:Exoc6b:Exoc6:Exoc7:Exoc5:Exoc4:Ralb complex)
50. IQ/CALM1 (Myl6:Tbc1d4:Cep290:Iqgap2:Calm1:Lrpprc:Iqcb1:Iqgap3:Iqgap1:COX6C:Stom:AC128207.1 (Myl6bl1):Rac1:Eif5b complex) -- exocyst-2 (Exoc8:Exoc6b:Exoc6:Exoc7:Exoc5:Exoc2:Exoc3:Exoc1:Exoc4 complex)
51. exocyst-1 (Exoc2:Exoc3:Exoc1:Exoc6b:Exoc6:Exoc7:Exoc5:Exoc4:Ralb complex) -- exocyst-2 (Exoc8:Exoc6b:Exoc6:Exoc7:Exoc5:Exoc2:Exoc3:Exoc1:Exoc4 complex)
52. Rpgr -- Msh2
53. AC110824.1 (Ndufa5) -- GID (Gid4:Armc8:Ranbp9:Rmnd5b:Ranbp10:Maea:Mkln1:Gid8:Lcn2:Wdr26:YPEL5:Efhc2:Pgrmc2:Ube2h:Rmnd5a:Htra2:Ddx5:Zmynd19:Rab8a complex)
54. GID (Gid4:Armc8:Ranbp9:Rmnd5b:Ranbp10:Maea:Mkln1:Gid8:Lcn2:Wdr26:YPEL5:Efhc2:Pgrmc2:Ube2h:Rmnd5a:Htra2:Ddx5:Zmynd19:Rab8a complex) -- complex 49 (Rab2a:Rab14:Rab21:Arl8b complex)
55. GID (Gid4:Armc8:Ranbp9:Rmnd5b:Ranbp10:Maea:Mkln1:Gid8:Lcn2:Wdr26:YPEL5:Efhc2:Pgrmc2:Ube2h:Rmnd5a:Htra2:Ddx5:Zmynd19:Rab8a complex) -- exocyst-1 (Exoc2:Exoc3:Exoc1:Exoc6b:Exoc6:Exoc7:Exoc5:Exoc4:Ralb complex)
56. complex 29 (Ndufa9:Ehbp1:Gdi1 complex) -- complex 9
57. Ninl -- Mks1
58. Cep170 -- complex 3
59. Cep170 -- HSF1/HSPA1L/ MAPRE2
60. complex 47 (Ctbp2:Pom121:Crebbp:Erf:Rb1 complex) -- Dcaf7
61. Arhgdia -- IQ/CALM1 (Myl6:Tbc1d4:Cep290:Iqgap2:Calm1:Lrpprc:Iqcb1:Iqgap3:Iqgap1:COX6C:Stom:AC128207.1 (Myl6bl1):Rac1:Eif5b complex)
62. TRAPP (Rab3il1) -- complex 9
63. TRAPP (Rab3il1) -- Cbs
64. Cep97 -- IQ/CALM1 (Myl6:Tbc1d4:Cep290:Iqgap2:Calm1:Lrpprc:Iqcb1:Iqgap3:Iqgap1:COX6C:Stom:AC128207.1 (Myl6bl1):Rac1:Eif5b complex)
65. complex 26 -- ANKS/NEK (Anks6:Anks3:Nek7:Nek8 complex)
66. complex 26 -- Dcaf7
67. Tmed1 -- exocyst-1 (Exoc2:Exoc3:Exoc1:Exoc6b:Exoc6:Exoc7:Exoc5:Exoc4:Ralb complex)
68. Tmed1 -- exocyst-2 (Exoc8:Exoc6b:Exoc6:Exoc7:Exoc5:Exoc2:Exoc3:Exoc1:Exoc4 complex)
69. COP9 signalosome (Cops4:Cops7b:Cops2:Cops5:Cops8:Cops6:Cops3:COPS1:Cops7a complex) -- HSF1/HSPA1L/ MAPRE2
70. COP9 signalosome (Cops4:Cops7b:Cops2:Cops5:Cops8:Cops6:Cops3:COPS1:Cops7a complex) -- Cdh23
71. COP9 signalosome (Cops4:Cops7b:Cops2:Cops5:Cops8:Cops6:Cops3:COPS1:Cops7a complex) -- Dcaf11
72. Rabep2 -- exocyst-1 (Exoc2:Exoc3:Exoc1:Exoc6b:Exoc6:Exoc7:Exoc5:Exoc4:Ralb complex)
73. Rabep2 -- exocyst-2 (Exoc8:Exoc6b:Exoc6:Exoc7:Exoc5:Exoc2:Exoc3:Exoc1:Exoc4 complex)
74. Aimp1 [golgi apparatus] -- complex 31 (Cbs:Snrpb2 complex)
75. Snap29 -- exocyst-1 (Exoc2:Exoc3:Exoc1:Exoc6b:Exoc6:Exoc7:Exoc5:Exoc4:Ralb complex)
76. Snap29 -- exocyst-2 (Exoc8:Exoc6b:Exoc6:Exoc7:Exoc5:Exoc2:Exoc3:Exoc1:Exoc4 complex)
77. MCM (Mcm2:Mcm3:MCM9:Mcm8:Mcm5:AC129365.1:Mcm10:Mcm7:Mcm6 (Dars1) complex) -- Ush1c
78. MCM (Mcm2:Mcm3:MCM9:Mcm8:Mcm5:AC129365.1:Mcm10:Mcm7:Mcm6 (Dars1) complex) -- Wee1
79. complex FOX/RFX [nucleus] -- U4/U6-snRNP [nucleus]
80. complex FOX/RFX [nucleus] -- complex 16 [nucleus]
81. complex FOX/RFX [nucleus] -- complex 5 [nucleus]
82. U4/U6-snRNP [nucleus] -- complex 5 [nucleus]
83. U4/U6-snRNP [nucleus] -- Lsm4 [nucleus]
84. complex 5 [nucleus] -- complex 16 [nucleus]
85. U5-snRNP [nucleus] -- Cd2bp2 [nucleus]
86. Echs1 -- complex 31 (Cbs:Snrpb2 complex)
87. complex 21 -- complex 31 (Cbs:Snrpb2 complex)
88. Hdac2 [nucleus] -- complex 16 [nucleus]
89. Hdac2 [nucleus] -- complex 5 [nucleus]
90. Hdac1l [nucleus] -- complex 5 [nucleus]

Also drawn, without a connecting line: IFT-A (Ift122:Ift43:Ift140 complex); Acsl3; H3f3a; Camk2a; Spata7; Apc; Nup133; Exosc9 [vesicle]; Cdr2; Uqcc1

Genes and proteins (213): Rpgr, Dcaf11, Dynll1, Spata7, H3f3a, Cops4, Ift122, Hdac1l, Tfap2b, Tfap2d, Dcaf7, Tfap2c, Hdac2, Bbip1, Snap29, Cops7b, Gla, Dynll2, Ift52, Mfap1al1, Vps4a, Ndufa9, Rhbdd2, Mcm2, Mcm3, Cnot10, Lztfl1, Tfap2e, Mks1, Yap1, Rbm14, Dvl3, Cd2bp2, Eipr1, Cnot1, Bbs9, Apc, Mcm9, Cep170, Cbs, Cops2, Ube2d2, Nup88, Cnot6l, Ctbp2, Exoc8, Ctsa, Cep97, Arfgap3, Ift43, Tfap2a, Ift27, Rab3il1, Mcm8, Tmed1, Snrpb2, Lca5, Pom121, Mcm5, Cnot12, Nup133, Cops5, Eftud2, AC129365.1, Ift46, Arhgdia, Wee1, Cops8, Rab2a, Uqcc1, CTNNB1, Lsm4, Ndufa5, Ccdc40, Cops6, Mcm10, Rab14, Mcm7, Crebbp, Rab21, Erf, Ush1c, Ninl, Cnot9, Ift74, Camk2a, Dnpep, Nfkb1, Ift81, Ift57, Cdr2, Msh2, Ift20, Cops3, Ift140, Ehbp1, Cdh23, Arl8b, Dars1, Ift38, Acsl3, Nudc, Dgke, Aimp1, Rabep2, Gdi1, Ssna1, Echs1, Ttc8, Exosc9, Cops7a, Wnk1, Rb1, Nme8, Ift88, Ift80, Ift172, Ift22, Ift70b, Ift56, Ift25, Ift54, Exoc6b, Exoc6, Exoc7, Exoc5, Exoc2, Exoc3, Exoc1, Exoc4, Ralb, Bbs1, Bbs2, Bbs5, Bbs4, Bbs7, Dynlt2b-ps1, Pafah1b1, Dynlrb2, Dynlrb1, Mapre2, Dync2i1, Dynlt1, Dync2i2, Dynlt3, Tiprl, Dync1h1, Dync1i2, Dync1li1, Whrn, Vim, Zyg11b, Glb1, Nefl, Nefm, Xpnpep3, Gid4, Armc8, Ranbp9, Rmnd5b, Ranbp10, Maea, Mkln1, Gid8, Lcn2, Wdr26, Ypel5, Efhc2, Pgrmc2, Ube2h, Rmnd5a, Htra2, Ddx5, Zmynd19, Rab8a, Anks6, Anks3, Nek7, Nek8, Myl6, Tbc1d4, Cep290, Iqgap2, Calm1, Lrpprc, Iqcb1, Iqgap3, Iqgap1, Cox6c, Stom, Myl6bl1, Rac1, Eif5b, Exosc2, Exosc4, Exosc7, Psmd13, Ehd3, Aar2, Dock5, Fuz, PSMD8, Apmap, Smc4, Agpat2, Psmd7, Afg3l2, Rngtt, Psmc6, Psmd12, Vapb, Intu, Psmc4

Diagram labels: Cilium; MAK/ICK/KIAA0556; Axoneme; Dynactin; TUBG/NME; Transition zone; Cytosol; Basal body; ARL/NPHP/ UNC119; Exosome; Nucleus; complex 39
Notes on components:
- CLT: no idea what that should be
- COPS1: no annotation found yet
- Apmap: no annotation found yet
- NEWGENE_1309446 (Intu): no annotation found yet
References:
- Boldt K et al. (2016) An organelle-specific protein landscape identifies novel diseases and molecular mechanisms. Nat Commun. PMID 27173435